Chlorella Ohadii GEM (fayazsoleymani/c_ohadii_GEM), a genome-scale metabolic model of Chlorella ohadii: subsystems with one or two reactions (part 2 of 7)

- CDPDIACYLGLYCEROL + sn-glycerol 3-phosphate => L-1-PHOSPHATIDYL-GLYCEROL-P + H+ + CMP in the endoplasmicReticulum. phosphatidylglycerolphosphate synthase;CDP-diacylglycerol glycerol-3-phosphate 3-phosphatidyltransferase;CDP-diacylglycerol--glycerol-3-phosphate 3-phosphatidyltransferase;CDP-diacylglycerolmdashglycerol-3-phosphate 3-phosphatidyltransferase (EC 2.7.8.5), encoded by KAI7840613.1 or KAI7835424.1.
- H2O + L-1-PHOSPHATIDYL-GLYCEROL-P => phosphate + L-1-PHOSPHATIDYL-GLYCEROL in the mitochondrion. phosphatidylglycerophosphatase;phosphatidylglycerolphosphate phosphatase (EC 3.1.3.27), encoded by KAI7842791.1.
Subsystem: cardiolipin biosynthesis III

- CDPDIACYLGLYCEROL + sn-glycerol 3-phosphate => L-1-PHOSPHATIDYL-GLYCEROL-P + H+ + CMP in the endoplasmicReticulum. phosphatidylglycerolphosphate synthase;CDP-diacylglycerol glycerol-3-phosphate 3-phosphatidyltransferase;CDP-diacylglycerol--glycerol-3-phosphate 3-phosphatidyltransferase;CDP-diacylglycerolmdashglycerol-3-phosphate 3-phosphatidyltransferase (EC 2.7.8.5), encoded by KAI7840613.1 or KAI7835424.1.
- H2O + L-1-PHOSPHATIDYL-GLYCEROL-P => phosphate + L-1-PHOSPHATIDYL-GLYCEROL in the mitochondrion. phosphatidylglycerophosphatase;phosphatidylglycerolphosphate phosphatase (EC 3.1.3.27), encoded by KAI7842791.1.
Subsystem: phosphatidylglycerol biosynthesis I (plastidic)

- CDPDIACYLGLYCEROL + sn-glycerol 3-phosphate => L-1-PHOSPHATIDYL-GLYCEROL-P + H+ + CMP in the endoplasmicReticulum. phosphatidylglycerolphosphate synthase;CDP-diacylglycerol glycerol-3-phosphate 3-phosphatidyltransferase;CDP-diacylglycerol--glycerol-3-phosphate 3-phosphatidyltransferase;CDP-diacylglycerolmdashglycerol-3-phosphate 3-phosphatidyltransferase (EC 2.7.8.5), encoded by KAI7840613.1 or KAI7835424.1.
- H2O + L-1-PHOSPHATIDYL-GLYCEROL-P => phosphate + L-1-PHOSPHATIDYL-GLYCEROL in the mitochondrion. phosphatidylglycerophosphatase;phosphatidylglycerolphosphate phosphatase (EC 3.1.3.27), encoded by KAI7842791.1.
Subsystem: phosphatidylglycerol biosynthesis II (non-plastidic)

- 4,4-dimethyl-5-alpha-cholesta-8,14-dien-3-beta-ol + H+ + NADPH => 4,4-dimethyl-5alpha-cholesta-8-en-3beta-ol + NADP+ in the endoplasmicReticulum. 4,4-dimethyl-5alpha-cholesta-8-en-3-beta-ol:NADP+Delta14-oxidoreductase (EC 1.3.1.70), encoded by KAI7845137.1.
- lathosterol + 2 FERROCYTOCHROME-B5 + 2 H+ + oxygen => 7-dehydrocholesterol + 2 FERRICYTOCHROME-B5 + 2 H2O in the endoplasmicReticulum. 5alpha-cholest-7-en-3beta-ol,NAD(P)H:oxygen 5-oxidoreductase;lathosterol 5(6)-desaturase (EC 1.14.19.20), encoded by KAI7844913.1.
Subsystem: cholesterol biosynthesis II (via 24,25-dihydrolanosterol)

- 1-oleoyl-sn-glycerol + H2O => H+ + glycerol + oleate in the chloroplast. 1-oleoylglycerol lipase (EC 3.1.1.23), encoded by KAI7838071.1.
Subsystem: monoacylglycerol metabolism (yeast)

- pimeloyl-CoA + L-alanine + H+ => 8-amino-7-oxononanoate + CO2 + CoA in the cytoplasm. 8-amino-7-oxononanoate synthase (EC 2.3.1.47), encoded by KAI7844855.1.
Subsystem: 8-amino-7-oxononanoate biosynthesis III

- 8-amino-8-demethylriboflavin + S-adenosyl-L-methionine => 8-demethyl-8-(methylamino)riboflavin + H+ + S-adenosyl-L-homocysteine in the mitochondrion. 8-amino-8-demethylriboflavin N-methyltransferase, encoded by KAI7842344.1.
- 8-demethyl-8-(methylamino)riboflavin + S-adenosyl-L-methionine => roseoflavin + H+ + S-adenosyl-L-homocysteine in the mitochondrion. 8-demethyl-8-(methylamino)riboflavin N-methyltransferase, encoded by KAI7842344.1.
Subsystem: roseoflavin biosynthesis

- GlcA-Xyl-Rbo5Px2-GalNAc-GlucNAc-Man6P-R + UDP-alpha-D-xylose => UDP + XylGlcAXylRbo5Px2GalNAcGlucNAcMan6PR + H+ in the cytoplasm. alpha-dystroglycan alpha1,3-xylosyltransferase, encoded by KAI7837110.1 or KAI7840544.1 or KAI7846066.1.
- UDP-alpha-D-glucuronate + XylGlcAXylRbo5Px2GalNAcGlucNAcMan6PR => GlcAXylGlcAXylRbo5Px2GalNAcGlucNAcMan6PR + UDP + H+ in the cytoplasm. alpha-dystroglycan beta1,3-glucuronosyltransferase;alpha-dystroglycan beta1,4-glucuronosyltransferase, encoded by KAI7837110.1 or KAI7840544.1 or KAI7846066.1.
Subsystem: alpha-dystroglycan glycosylation

- phlormethylbutanophenone + prenyl diphosphate => 4-prenylphlormethylbutanophenone + H+ + diphosphate in the chloroplast. phlormethylbutanophenone dimethylallyltransferase (EC 2.5.1.136), encoded by KAI7839417.1.
Subsystem: adlupulone and adhumulone biosynthesis

- glycine + oxygen + H2O => ammonium + glyoxylate + hydrogen peroxide in the cytoplasm. glycine oxidase/deaminase (EC 1.4.3.3, 1.4.3.19), encoded by KAI7841247.1.
- butanoyl-CoA + glyoxylate + H2O => CoA + 3-ethylmalate + H+ in the cytoplasm. 3-ethylmalate synthase (EC 2.3.3.7), encoded by KAI7842679.1.
Subsystem: butanol and isobutanol biosynthesis (engineered)

- S-adenosyl-L-methionine => S-methyl-5'-thioadenosine + 1-aminocyclopropane-1-carboxylate + H+ in the mitochondrion. 1-aminocyclopropane-1-carboxylate synthase (EC 4.4.1.14), encoded by KAI7841266.1.
Subsystem: L-methionine salvage cycle II (plants)

- ATP + L-methionine + H2O => phosphate + diphosphate + S-adenosyl-L-methionine in the mitochondrion. methionine adenosyltransferase;S-adenosylmethionine synthase;S-adenosylmethionine synthetase (EC 2.5.1.6), encoded by KAI7842652.1.
- S-adenosyl-L-methionine => S-methyl-5'-thioadenosine + 1-aminocyclopropane-1-carboxylate + H+ in the mitochondrion. 1-aminocyclopropane-1-carboxylate synthase (EC 4.4.1.14), encoded by KAI7841266.1.
Subsystem: ethylene biosynthesis I (plants)

- D-xylulose + ATP => H+ + ADP + D-xylulose 5-phosphate in the cytoplasm. xyulokinase;xylulokinase;xylulose kinase;D-xyulokinase;D-xylulokinase;D-xylulose kinase (EC 2.7.1.17), encoded by KAI7837823.1.
Subsystem: D-arabitol degradation

- D-xylulose + ATP => H+ + ADP + D-xylulose 5-phosphate in the cytoplasm. xyulokinase;xylulokinase;xylulose kinase;D-xyulokinase;D-xylulokinase;D-xylulose kinase (EC 2.7.1.17), encoded by KAI7837823.1.
Subsystem: D-xylose degradation I

- D-xylulose + ATP => H+ + ADP + D-xylulose 5-phosphate in the cytoplasm. xyulokinase;xylulokinase;xylulose kinase;D-xyulokinase;D-xylulokinase;D-xylulose kinase (EC 2.7.1.17), encoded by KAI7837823.1.
Subsystem: xylitol degradation

- octanoate + ATP + CoA => octanoyl-CoA + AMP + diphosphate in the peroxisome. acyl-CoA synthetase;short chain fatty acid CoA ligase;octanoyl-CoA synthetase (EC 6.2.1.2, 6.2.1.3), encoded by KAI7843602.1.
- octane + 2 Reduced-Rubredoxins + 2 H+ + oxygen => 1-octanol + 2 Oxidized-Rubredoxins + H2O in the endoplasmicReticulum. alkane hydroxylase (EC 1.14.15.3), encoded by KAI7844673.1.
Subsystem: octane oxidation

- GDP + Red-Thioredoxin => dGDP + Ox-Thioredoxin + H2O in the cytoplasm. GDP reductase (EC 1.17.4.1), encoded by KAI7836306.1 or KAI7846233.1 or KAI7841796.1 or KAI7846232.1.
- dGDP + ATP => dGTP + ADP in the cytoplasm. dGDP kinase (EC 2.7.4.6), encoded by (KAI7844367.1 and KAI7845218.1 and KAI7845554.1) or KAI7839914.1 or KAI7840054.1.
Subsystem: guanosine deoxyribonucleotides de novo biosynthesis I

- GDP + Red-Thioredoxin => dGDP + Ox-Thioredoxin + H2O in the cytoplasm. GDP reductase (EC 1.17.4.1), encoded by KAI7836306.1 or KAI7846233.1 or KAI7841796.1 or KAI7846232.1.
- dGDP + ATP => dGTP + ADP in the cytoplasm. dGDP kinase (EC 2.7.4.6), encoded by (KAI7844367.1 and KAI7845218.1 and KAI7845554.1) or KAI7839914.1 or KAI7840054.1.
Subsystem: guanosine deoxyribonucleotides de novo biosynthesis II

- 8-demethyl-8-(2,3-O-dimethyl-alpha-L-rhamnosyl)-tetracenomycin C + S-adenosyl-L-methionine => S-adenosyl-L-homocysteine + 12-demethyl-elloramycin + H+ in the cytoplasm. 8-demethyl-8-(2,3-dimethoxy-alpha-L-rhamnosyl)-tetracenomycin-C 4'-O-methyltransferase (EC 2.1.1.307), encoded by KAI7838412.1.
- tetracenomycin B2 + 2 H+ + 2 NADPH + 2 oxygen => 8-demethyltetracenomycin C + H2O + 2 NADP+ in the mitochondrion. tetracenomycin B2  oxygenase (EC 1.14.13.200), encoded by KAI7845260.1.
Subsystem: elloramycin biosynthesis

- S-adenosyl-L-methionine + L-tyrosine + 5-amino-6-(D-ribitylamino)uracil => 2-iminoacetate + 5-amino-5-(4-hydroxybenzyl)-6-(D-ribitylimino)-5,6-dihydrouracil + 2 H+ + 5'-deoxyadenosine + L-methionine in the cytoplasm. 5-amino-6-(D-ribitylamino)uracil--L-tyrosine 4-methylphenol transferase (EC 2.5.1.147), encoded by KAI7836736.1.
- 5-amino-5-(4-hydroxybenzyl)-6-(D-ribitylimino)-5,6-dihydrouracil + S-adenosyl-L-methionine => ammonium + 7,8-didemethyl-8-hydroxy-5-deazariboflavin + H+ + 5'-deoxyadenosine + L-methionine in the cytoplasm. 7,8-didemethyl-8-hydroxy-5-deazariboflavin synthase (EC 4.3.1.32), encoded by KAI7836736.1.
Subsystem: factor 420 biosynthesis

- D-glucopyranose-6-phosphate => 1D-myo-inositol 3-monophosphate in the cytoplasm. inositol-1-phosphate synthase;1L-inositol 1-phosphate synthase;myo-inositol-3-monophosphate synthase;inositol-3-phosphate synthase (EC 5.5.1.4), encoded by KAI7836688.1.
- D-myo-inositol 1,3,4,5,6-pentakisphosphate + ATP => phytate + H+ + ADP in the cytoplasm. inositol-1,3,4,5,6-pentakisphosphate 2-kinase;D-myo-inositol (1,3,4,5,6)-pentakisphosphate 2-kinase;Ins(1,3,4,5,6)P5 2-kinase (EC 2.7.1.158), encoded by KAI7841620.1.
Subsystem: 1D-myo-inositol hexakisphosphate biosynthesis III (Spirodela polyrrhiza)

- D-glucopyranose-6-phosphate => 1D-myo-inositol 3-monophosphate in the cytoplasm. inositol-1-phosphate synthase;1L-inositol 1-phosphate synthase;myo-inositol-3-monophosphate synthase;inositol-3-phosphate synthase (EC 5.5.1.4), encoded by KAI7836688.1.
Subsystem: di-myo-inositol phosphate biosynthesis

- D-glucopyranose-6-phosphate => 1D-myo-inositol 3-monophosphate in the cytoplasm. inositol-1-phosphate synthase;1L-inositol 1-phosphate synthase;myo-inositol-3-monophosphate synthase;inositol-3-phosphate synthase (EC 5.5.1.4), encoded by KAI7836688.1.
Subsystem: mycothiol biosynthesis

- D-glucopyranose-6-phosphate => 1D-myo-inositol 3-monophosphate in the cytoplasm. inositol-1-phosphate synthase;1L-inositol 1-phosphate synthase;myo-inositol-3-monophosphate synthase;inositol-3-phosphate synthase (EC 5.5.1.4), encoded by KAI7836688.1.
- H2O + 1D-myo-inositol 3-monophosphate => phosphate + myo-inositol in the chloroplast. myo-inositol-3-phosphate monophosphatase;inositol monopohsphatase;inositol-1(or 4)-monophosphatase;inositol monophosphatase;myo-inositol 3-phosphate monophosphatase (EC 3.1.3.25), encoded by (KAI7843873.1 and KAI7844648.1) or KAI7839287.1.
Subsystem: myo-inositol biosynthesis

- D-glucopyranose-6-phosphate => 1D-myo-inositol 3-monophosphate in the cytoplasm. inositol-1-phosphate synthase;1L-inositol 1-phosphate synthase;myo-inositol-3-monophosphate synthase;inositol-3-phosphate synthase (EC 5.5.1.4), encoded by KAI7836688.1.
- H2O + CPD-177 => L-1-phosphatidyl-inositols + phosphate in the endoplasmicReticulum. phosphatidylinositol-3-phosphate 3-phosphatase;phosphatidylinositol 3-phosphate 3-phosphatase;1-phosphatidyl-1D-myo-inositol 3-phosphate phosphatase (EC 3.1.3.64), encoded by KAI7846301.1.
Subsystem: phosphatidylinositol biosynthesis I (bacteria)

- beta-carotene + 2 H+ + oxygen + 2 Reduced-ferredoxins => beta-cryptoxanthin + H2O + 2 Oxidized-ferredoxins in the chloroplast. beta-carotene 3-hydroxylase;beta-carotene hydroxylase;/beta-carotene 3-hydroxylase, encoded by KAI7837698.1.
- beta-cryptoxanthin + 2 H+ + oxygen + 2 Reduced-ferredoxins => H2O + 2 Oxidized-ferredoxins + zeaxanthin in the chloroplast. beta-cryptoxanthin hydroxylase;beta-cryptoxanthin 3'-hydroxylase;beta-ring carotenoid 3-hydroxylase, encoded by KAI7837698.1.
Subsystem: echinenone and zeaxanthin biosynthesis (Synechocystis)

- beta-carotene + 2 H+ + oxygen + 2 Reduced-ferredoxins => beta-cryptoxanthin + H2O + 2 Oxidized-ferredoxins in the chloroplast. beta-carotene 3-hydroxylase;beta-carotene hydroxylase;/beta-carotene 3-hydroxylase, encoded by KAI7837698.1.
- beta-cryptoxanthin + 2 H+ + oxygen + 2 Reduced-ferredoxins => H2O + 2 Oxidized-ferredoxins + zeaxanthin in the chloroplast. beta-cryptoxanthin hydroxylase;beta-cryptoxanthin 3'-hydroxylase;beta-ring carotenoid 3-hydroxylase, encoded by KAI7837698.1.
Subsystem: zeaxanthin biosynthesis

- ATP + D-myo-inositol (1,3,4)-trisphosphate => D-myo-inositol (1,3,4,6)-tetrakisphosphate + H+ + ADP in the cytoplasm. inositol 1,3,4-triphosphate 6 kinase;Ins(1,3,4)P3 6-kinase (EC 2.7.1.159), encoded by KAI7837952.1.
- D-myo-inositol (1,3,4,6)-tetrakisphosphate + ATP => D-myo-inositol 1,3,4,5,6-pentakisphosphate + H+ + ADP in the cytoplasm. inositol 1,3,4,6-tetrakisphosphate 5-kinase;inositol-1,3,4,6-tetrakis phosphate 5-kinase;myo-inositol-1,3,4,6-tetrakisphosphate 5-kinase;myo-inositol-1,3,4,-tetrakisphosphate 5-kinase (EC 2.7.1.140), encoded by KAI7844711.1.
Subsystem: D-myo-inositol (3,4,5,6)-tetrakisphosphate biosynthesis

- 1-O-4-hydroxybenzoyl-beta-D-glucose + delphinidin 3-O-rutinoside-7-O-glucoside => delphinidin 3-O-rutinoside-7-O-(6-O-(p-hydroxybenzoyl)-glucoside) + Glucopyranose in the cytoplasm. delphinidin 7-O-glucoside acyltransferase (acyl-glucose dependent), encoded by KAI7836241.1.
- 1-O-4-hydroxybenzoyl-beta-D-glucose + delphinidin 3-O-rutinoside-7-O-(6-O-(4-O-(glucosyl)-oxybenzoyl)-glucoside) => violdelphin + Glucopyranose in the cytoplasm. delphinidin 7-O-(6-O-(4-O-(glucosyl)-oxybenzoyl)-glucoside) acyltransferase (acyl-glucose dependent, encoded by KAI7836241.1.
Subsystem: violdelphin biosynthesis

- Aldehydes + NAD+ + H2O => Carboxylates + NADH + 2 H+ in the cytoplasm. aldehyde:NAD+ oxidoreductase;aldehyde dehydrogenase;4-trimethylaminobutyraldehyde dehydrogenase (EC 1.2.1.3), encoded by KAI7843054.1 or KAI7845087.1.
- NAD+ + ATP => NADP+ + H+ + ADP in the cytoplasm. NAD kinase;NAD(+) kinase (EC 2.7.1.23), encoded by KAI7846203.1 or KAI7837479.1 or KAI7837480.1 or KAI7842799.1.
Subsystem: NAD/NADP-NADH/NADPH mitochondrial interconversion (yeast)

- FORMYL-THF-GLU-N + L-phenylalanine + oxygen => CPD-14931 + L-tyrosine in the mitochondrion. phenylalanine hydroxylase (EC 1.14.16.1), encoded by KAI7840231.1.
Subsystem: L-phenylalanine degradation V

- 4-hydroxybutanoate + acetyl-CoA => 4-hydroxybutanoyl-CoA + acetate in the mitochondrion. 4-hydroxybutyrate CoA-transferase;4-hydroxybutyrate coenzyme A transferase, encoded by KAI7842600.1.
Subsystem: succinate fermentation to butanoate

- 13 isopentenyl diphosphate + (2E,6E)-farnesyl diphosphate => di-trans, poly-cis-polyprenyl diphosphate (C80) + 13 diphosphate in the cytoplasm. cis-prenyltransferase (EC 2.5.1.87), encoded by KAI7837523.1.
- CTP + DOLICHOL => DOLICHOLP + H+ + CDP in the endoplasmicReticulum. dolichol kinase (EC 2.7.1.108), encoded by KAI7845351.1.
Subsystem: dolichol and dolichyl phosphate biosynthesis

- CMP + ATP => CDP + ADP in the cytoplasm. CMP kinase;cytidine monophosphate kinase (EC 2.7.4.14, 2.7.4.25), encoded by KAI7844701.1.
Subsystem: CMP phosphorylation

- 2-oxoglutarate + oxygen + PROCOLLAGEN-L-PROLINE => CO2 + PROCOLLAGEN-3-HYDROXY-L-PROLINE + succinate in the cytoplasm. prolyl 3-hydroxylase (EC 1.14.11.7), encoded by KAI7837115.1 or KAI7835341.1 or KAI7836477.1 or KAI7837420.1 or KAI7838001.1 or KAI7840251.1 or KAI7840714.1 or KAI7842101.1 or KAI7843867.1 or KAI7844199.1 or KAI7845440.1.
- oxygen + 2-oxoglutarate + PROCOLLAGEN-L-PROLINE => CPD-6321 + CO2 + succinate in the extracellular. prolyl 4-hydroxylase (EC 1.14.11.2), encoded by KAI7842327.1 or KAI7841633.1 or KAI7835432.1 or KAI7836362.1 or KAI7841722.1 or KAI7842228.1 or KAI7843569.1 or KAI7843911.1.
Subsystem: procollagen hydroxylation and glycosylation

- L-alanyl-L-glutamate + H2O => L-alanine + L-glutamate in the cytoplasm. alanylglutamate dipeptidase (EC 3.4.13.18), encoded by KAI7839648.1.
Subsystem: muropeptide degradation

- H2O + H+ + 2'-deoxyadenosine => ammonium + 2'-deoxyinosine in the cytoplasm. deoxyadenosine deaminase (EC 3.5.4.4), encoded by KAI7843495.1.
Subsystem: purine deoxyribonucleosides degradation I

- H2O + H+ + 2'-deoxyadenosine => ammonium + 2'-deoxyinosine in the cytoplasm. deoxyadenosine deaminase (EC 3.5.4.4), encoded by KAI7843495.1.
Subsystem: purine deoxyribonucleosides degradation II

- H+ + ATP + sulfate => diphosphate + adenosine 5'-phosphosulfate in the cytoplasm. sulfate adenylyltransferase;ATP sulfurylase (EC 2.7.7.4), encoded by KAI7842613.1 or KAI7837374.1 or KAI7837089.1 or KAI7840385.1 or KAI7840718.1.
- 3 NADPH + sulfite + 5 H+ => hydrogen sulfide + 3 NADP+ + 3 H2O in the cytoplasm. assimilatory sulfite reductase (NADPH) (EC 1.8.1.2), encoded by KAI7835603.1 or KAI7840338.1.
Subsystem: assimilatory sulfate reduction III

- H+ + ATP + sulfate => diphosphate + adenosine 5'-phosphosulfate in the cytoplasm. sulfate adenylyltransferase;ATP sulfurylase (EC 2.7.7.4), encoded by KAI7842613.1 or KAI7837374.1 or KAI7837089.1 or KAI7840385.1 or KAI7840718.1.
Subsystem: dissimilatory sulfate reduction I (to hydrogen sufide))

- H+ + ATP + sulfate => diphosphate + adenosine 5'-phosphosulfate in the cytoplasm. sulfate adenylyltransferase;ATP sulfurylase (EC 2.7.7.4), encoded by KAI7842613.1 or KAI7837374.1 or KAI7837089.1 or KAI7840385.1 or KAI7840718.1.
Subsystem: dissimilatory sulfate reduction II (to thiosulfate)

- H+ + ATP + sulfate => diphosphate + adenosine 5'-phosphosulfate in the cytoplasm. sulfate adenylyltransferase;ATP sulfurylase (EC 2.7.7.4), encoded by KAI7842613.1 or KAI7837374.1 or KAI7837089.1 or KAI7840385.1 or KAI7840718.1.
- ATP + adenosine 5'-phosphosulfate => 3'-phosphoadenylyl-sulfate + H+ + ADP in the cytoplasm. adenylyl-sulfate kinase;APS kinase;adenylylsulfate kinase_cytoplasm (EC 2.7.1.25), encoded by KAI7839658.1 or KAI7839659.1 or KAI7845967.1.
Subsystem: sulfate activation for sulfonation

- H+ + ATP + sulfate => diphosphate + adenosine 5'-phosphosulfate in the cytoplasm. sulfate adenylyltransferase;ATP sulfurylase (EC 2.7.7.4), encoded by KAI7842613.1 or KAI7837374.1 or KAI7837089.1 or KAI7840385.1 or KAI7840718.1.
Subsystem: sulfite oxidation III

- ASN-tRNAs + L-aspartate + ATP => AMP + L-aspartyl-tRNAAsn + diphosphate in the cytoplasm. aspartyl-tRNAAsn synthetase (EC 6.1.1.23), encoded by KAI7835816.1.
- L-glutamine + H2O => L-glutamate + ammonium in the mitochondrion. glutaminase;glutaminase B (EC 3.5.1.38, 3.5.1.2), encoded by KAI7846082.1 or KAI7840705.1.
Subsystem: L-asparagine biosynthesis III (tRNA-dependent)

- 2 H+ + 2 superoxide => hydrogen peroxide + oxygen in the mitochondrion. superoxide dismutase (EC 1.15.1.1), encoded by KAI7840326.1 or KAI7840677.1 or KAI7841253.1 or KAI7844572.1.
- 2 hydrogen peroxide => oxygen + 2 H2O in the peroxisome. catalase (EC 1.11.1.6, 1.11.1.21), encoded by KAI7838757.1.
Subsystem: superoxide radicals degradation

- D-xylono-1,5-lactone + H2O => D-xylonate + H+ in the cytoplasm. xylono-1,5-lactonase (EC 3.1.1.110), encoded by KAI7843164.1.
- 2,5-dioxopentanoate + NADP+ + H2O => 2-oxoglutarate + NADPH + 2 H+ in the cytoplasm. alpha-ketoglutarate semialdehyde dehydrogenase;2,5-dioxovalerate dehydrogenase;2,5-dioxopentanoate dehydrogenase;alpha-ketoglutaric semialdehyde dehydrogenase (EC 1.2.1.26), encoded by KAI7838277.1 or KAI7843054.1 or KAI7843680.1 or KAI7845087.1.
Subsystem: D-xylose degradation III

- D-xylono-1,5-lactone + H2O => D-xylonate + H+ in the cytoplasm. xylono-1,5-lactonase (EC 3.1.1.110), encoded by KAI7843164.1.
- 2,5-dioxopentanoate + NADP+ + H2O => 2-oxoglutarate + NADPH + 2 H+ in the cytoplasm. alpha-ketoglutarate semialdehyde dehydrogenase;2,5-dioxovalerate dehydrogenase;2,5-dioxopentanoate dehydrogenase;alpha-ketoglutaric semialdehyde dehydrogenase (EC 1.2.1.26), encoded by KAI7838277.1 or KAI7843054.1 or KAI7843680.1 or KAI7845087.1.
Subsystem: D-xylose degradation V

- D-serine => 2-aminoprop-2-enoate + H2O in the cytoplasm. D-serine ammonia-lyase (pyruvate-forming), encoded by KAI7842202.1.
- 2-aminoprop-2-enoate => 2-iminopropanoate in the cytoplasm. RXN-15124, no gene assigned.
Subsystem: D-serine degradation

- oxygen + serotonin + H2O => 5-hydroxyindole acetaldehyde + ammonium + hydrogen peroxide in the cytoplasm. serotonin oxidase (EC 1.4.3.4), encoded by KAI7841213.1 or KAI7842303.1 or KAI7842911.1.
Subsystem: serotonin degradation

- 3-sulfopropanal + H2O + NAD-P-OR-NOP => 3-sulfopropanoate + 2 H+ + NADH-P-OR-NOP in the mitochondrion. NAD(P)+-dependent 3-sulfopropanal dehydrogenase, encoded by KAI7841070.1.
Subsystem: homotaurine degradation

- CPD-17293 + 2 Reduced-ferredoxins + 2 H+ + oxygen => CPD-17292 + 2 Oxidized-ferredoxins + 2 H2O in the thylakoidPlastid. (7Z,10Z)-hexadecadienoyl-lipid 13-desaturase (EC 1.14.19.35), encoded by KAI7841385.1.
- Palmitoyl-lipid + 2 Reduced-ferredoxins + 2 H+ + oxygen => CPD-17294 + 2 Oxidized-ferredoxins + 2 H2O in the thylakoidPlastid. palmitoyl-lipid 7-desaturase (EC 1.14.19.42), encoded by KAI7845853.1 or KAI7836294.1.
Subsystem: (7Z,10Z,13Z)-hexadecatrienoate biosynthesis

- 5-oxo-L-proline + 2 H2O + ATP => phosphate + H+ + ADP + L-glutamate in the cytoplasm. 5-oxoprolinase;5-oxo-L-prolinase (EC 3.5.2.9), encoded by KAI7839422.1 or KAI7839423.1.
- Proteins-with-N-Terminal-L-Glutamine => Protein-N-terminal-5-oxo-prolines + ammonium in the endoplasmicReticulum. glutaminyl-peptide cyclotransferase (EC 2.3.2.5), encoded by KAI7846437.1.
Subsystem: 5-oxo-L-proline metabolism

- 5-oxo-L-proline + 2 H2O + ATP => phosphate + H+ + ADP + L-glutamate in the cytoplasm. 5-oxoprolinase;5-oxo-L-prolinase (EC 3.5.2.9), encoded by KAI7839422.1 or KAI7839423.1.
Subsystem: gamma-glutamyl cycle

- UDP-4-dehydro-beta-L-rhamnose + NADPH + H+ => NADP+ + UDP-beta-L-rhamnose in the cytoplasm. UDP4-dehydro-beta-L-rhamnose 4-reductase, encoded by KAI7838627.1 or KAI7845312.1.
- UDP-alpha-D-glucose => UDP-4-dehydro-6-deoxy-alpha-D-glucose + H2O in the cytoplasm. UDP-glucose 4,6-dehydratase (EC 4.2.1.76), encoded by KAI7838627.1 or KAI7845312.1.
Subsystem: UDP-beta-L-rhamnose biosynthesis

- uroporphyrinogen-III + S-adenosyl-L-methionine => precorrin-1 + H+ + S-adenosyl-L-homocysteine in the mitochondrion. S-adenosyl-L-methionine:uroporphyrinogen-III C-methyltransferase;uroporphyrinogen-III (C2)-methyltransferase;uroporphyrin-III (C2)-methyltransferase, encoded by KAI7839770.1.
- precorrin-1 + S-adenosyl-L-methionine => precorrin-2 + S-adenosyl-L-homocysteine in the mitochondrion. uroporphyrinogen-III (C7)-methyltransferase;uroporphyrin-III (C7)-methyltransferase;S-adenosyl-L-methionine:precorrin-1 C-methyltransferase, encoded by KAI7839770.1.
Subsystem: cob(II)yrinate a,c-diamide biosynthesis II (late cobalt incorporation)

- trans-zeatin riboside monophosphate + H2O => CPD-15317 + trans-zeatin in the cytoplasm. trans-zeatin riboside monophosphate phosphoribohydrolase, encoded by KAI7839678.1.
- N6-(Delta2-isopentenyl)-adenosine 5'-monophosphate + H2O => CPD-15317 + N6-dimethylallyladenine in the cytoplasm. N6-(Delta2-isopentenyl)-adenosine 5'-monophosphate phosphoribohydrolase, encoded by KAI7839678.1.
Subsystem: trans-zeatin biosynthesis

- 3-dehydroquinate => 3-dehydroshikimate + H2O in the cytoplasm. dehydroquinate dehydratase;3-dehydroquinate dehydratase (EC 4.2.1.10), encoded by KAI7844252.1.
Subsystem: quinate degradation I

- 3-dehydroquinate => 3-dehydroshikimate + H2O in the cytoplasm. dehydroquinate dehydratase;3-dehydroquinate dehydratase (EC 4.2.1.10), encoded by KAI7844252.1.
Subsystem: quinate degradation II

- 5-METHYL-THF-GLU-N + L-homocysteine => THF-GLU-N + L-methionine in the cytoplasm. methionine synthase;cob(I)alamin-dependent methionine synthase (EC 2.1.1.13), encoded by KAI7838967.1 or KAI7837900.1.
Subsystem: L-methionine biosynthesis III

- 5-METHYL-THF-GLU-N + L-homocysteine => THF-GLU-N + L-methionine in the cytoplasm. methionine synthase;cob(I)alamin-dependent methionine synthase (EC 2.1.1.13), encoded by KAI7838967.1 or KAI7837900.1.
Subsystem: L-methionine salvage from L-homocysteine

- oxygen + L-tryptophan => N-Formyl-L-kynurenine in the cytoplasm. tryptophan dioxygenase;L-tryptophan 2,3-dioxygenase (EC 1.13.11.11, 1.13.11.52), encoded by KAI7843115.1.
- H+ + NADPH + oxygen + L-kynurenine => H2O + NADP+ + 3-hydroxy-L-kynurenine in the mitochondrion. kynurenine 3-monooxygenase (EC 1.14.13.9), encoded by KAI7841864.1.
Subsystem: 3-hydroxy-4-methyl-anthranilate biosynthesis I

- oxygen + L-tryptophan => N-Formyl-L-kynurenine in the cytoplasm. tryptophan dioxygenase;L-tryptophan 2,3-dioxygenase (EC 1.13.11.11, 1.13.11.52), encoded by KAI7843115.1.
- H+ + NADPH + oxygen + L-kynurenine => H2O + NADP+ + 3-hydroxy-L-kynurenine in the mitochondrion. kynurenine 3-monooxygenase (EC 1.14.13.9), encoded by KAI7841864.1.
Subsystem: 3-hydroxy-4-methyl-anthranilate biosynthesis II

- oxygen + L-tryptophan => N-Formyl-L-kynurenine in the cytoplasm. tryptophan dioxygenase;L-tryptophan 2,3-dioxygenase (EC 1.13.11.11, 1.13.11.52), encoded by KAI7843115.1.
Subsystem: L-tryptophan degradation I (via anthranilate)

- oxygen + L-tryptophan => N-Formyl-L-kynurenine in the cytoplasm. tryptophan dioxygenase;L-tryptophan 2,3-dioxygenase (EC 1.13.11.11, 1.13.11.52), encoded by KAI7843115.1.
- H+ + NADPH + oxygen + L-kynurenine => H2O + NADP+ + 3-hydroxy-L-kynurenine in the mitochondrion. kynurenine 3-monooxygenase (EC 1.14.13.9), encoded by KAI7841864.1.
Subsystem: L-tryptophan degradation to 2-amino-3-carboxymuconate semialdehyde

- beta-D-glucosaminyl-(1rarr4)-N-acetyl-D-glucosamine + H2O => N-acetyl-D-glucosamine + GLUCOSAMINE in the extracellular. 2-acetamido-4-O-(2-amino-2-deoxy-beta-D-glucopyranosyl)-2-deoxy-D-glucose exo-beta-D-glucosaminidase, encoded by KAI7843403.1.
Subsystem: chitin degradation I (archaea)

- H2O + O-phospho-L-serine => L-serine + phosphate in the cytoplasm. 3-phospho-L-serine phosphatase;3-phosphoserine phosphatase;L-3-phosphoserine phosphatase (EC 3.1.3.3), encoded by KAI7836959.1.
Subsystem: L-serine biosynthesis I

- L-aspartate + ATP => L-aspartyl-4-phosphate + ADP in the cytoplasm. aspartokinase;aspartate kinase I;aspartate kinase II;aspartate kinase III (EC 2.7.2.4), encoded by KAI7836463.1 and KAI7842465.1 and KAI7842466.1 and KAI7846055.1.
- H+ + NADPH + L-aspartyl-4-phosphate => phosphate + NADP+ + L-aspartate 4-semialdehyde in the mitochondrion. aspartate-semialdehyde dehydrogenase;aspartate semialdehyde dehydrogenase;aspartate-beta-semialdehyde dehydrogenase (EC 1.2.1.11), encoded by KAI7841084.1.
Subsystem: ectoine biosynthesis

- L-aspartate + ATP => L-aspartyl-4-phosphate + ADP in the cytoplasm. aspartokinase;aspartate kinase I;aspartate kinase II;aspartate kinase III (EC 2.7.2.4), encoded by KAI7836463.1 and KAI7842465.1 and KAI7842466.1 and KAI7846055.1.
- H+ + NADPH + L-aspartyl-4-phosphate => phosphate + NADP+ + L-aspartate 4-semialdehyde in the mitochondrion. aspartate-semialdehyde dehydrogenase;aspartate semialdehyde dehydrogenase;aspartate-beta-semialdehyde dehydrogenase (EC 1.2.1.11), encoded by KAI7841084.1.
Subsystem: grixazone biosynthesis

- L-aspartate + ATP => L-aspartyl-4-phosphate + ADP in the cytoplasm. aspartokinase;aspartate kinase I;aspartate kinase II;aspartate kinase III (EC 2.7.2.4), encoded by KAI7836463.1 and KAI7842465.1 and KAI7842466.1 and KAI7846055.1.
- H+ + NADPH + L-aspartyl-4-phosphate => phosphate + NADP+ + L-aspartate 4-semialdehyde in the mitochondrion. aspartate-semialdehyde dehydrogenase;aspartate semialdehyde dehydrogenase;aspartate-beta-semialdehyde dehydrogenase (EC 1.2.1.11), encoded by KAI7841084.1.
Subsystem: norspermidine biosynthesis

- L-aspartate + ATP => L-aspartyl-4-phosphate + ADP in the cytoplasm. aspartokinase;aspartate kinase I;aspartate kinase II;aspartate kinase III (EC 2.7.2.4), encoded by KAI7836463.1 and KAI7842465.1 and KAI7842466.1 and KAI7846055.1.
- H+ + NADPH + L-aspartyl-4-phosphate => phosphate + NADP+ + L-aspartate 4-semialdehyde in the mitochondrion. aspartate-semialdehyde dehydrogenase;aspartate semialdehyde dehydrogenase;aspartate-beta-semialdehyde dehydrogenase (EC 1.2.1.11), encoded by KAI7841084.1.
Subsystem: spermidine biosynthesis II

- phosphocholine + H+ + CTP => CDP-choline + diphosphate in the mitochondrion. choline-phosphate cytidylyltransferase;cholinephosphate cytidylyltransferase;CTP:phosphocholine cytidylyltransferase (EC 2.7.7.15), encoded by KAI7842879.1.
- choline + ATP => H+ + ADP + phosphocholine in the cytoplasm. choline kinase (EC 2.7.1.32), encoded by KAI7845556.1 or KAI7844619.1.
Subsystem: cell-surface glycoconjugate-linked phosphocholine biosynthesis

- phosphocholine + H+ + CTP => CDP-choline + diphosphate in the mitochondrion. choline-phosphate cytidylyltransferase;cholinephosphate cytidylyltransferase;CTP:phosphocholine cytidylyltransferase (EC 2.7.7.15), encoded by KAI7842879.1.
Subsystem: choline biosynthesis III

- phosphocholine + H+ + CTP => CDP-choline + diphosphate in the mitochondrion. choline-phosphate cytidylyltransferase;cholinephosphate cytidylyltransferase;CTP:phosphocholine cytidylyltransferase (EC 2.7.7.15), encoded by KAI7842879.1.
- choline + ATP => H+ + ADP + phosphocholine in the cytoplasm. choline kinase (EC 2.7.1.32), encoded by KAI7845556.1 or KAI7844619.1.
Subsystem: phosphatidylcholine biosynthesis I

- phosphocholine + H+ + CTP => CDP-choline + diphosphate in the mitochondrion. choline-phosphate cytidylyltransferase;cholinephosphate cytidylyltransferase;CTP:phosphocholine cytidylyltransferase (EC 2.7.7.15), encoded by KAI7842879.1.
- choline + ATP => H+ + ADP + phosphocholine in the cytoplasm. choline kinase (EC 2.7.1.32), encoded by KAI7845556.1 or KAI7844619.1.
Subsystem: type IV lipoteichoic acid biosynthesis (S. pneumoniae)

- L-tryptophan + H+ => CO2 + tryptamine in the cytoplasm. tryptophan decarboxylase;L-tryptophan decarboxylase (EC 4.1.1.28, 4.1.1.105), encoded by KAI7835366.1.
Subsystem: beta-carboline biosynthesis

- L-tryptophan + H+ => CO2 + tryptamine in the cytoplasm. tryptophan decarboxylase;L-tryptophan decarboxylase (EC 4.1.1.28, 4.1.1.105), encoded by KAI7835366.1.
Subsystem: hydroxycinnamic acid serotonin amides biosynthesis

- L-tryptophan + H+ => CO2 + tryptamine in the cytoplasm. tryptophan decarboxylase;L-tryptophan decarboxylase (EC 4.1.1.28, 4.1.1.105), encoded by KAI7835366.1.
- (indol-3-yl)acetamide + H2O => ammonium + (indol-3-yl)acetate in the cytoplasm. indoleacetamide hydrolase;indole-3-acetamide amidohydrolase;indole-3-acetamide amidase (EC 3.5.1.4), encoded by KAI7835483.1 or KAI7841639.1.
Subsystem: indole-3-acetate biosynthesis II

- L-tryptophan + H+ => CO2 + tryptamine in the cytoplasm. tryptophan decarboxylase;L-tryptophan decarboxylase (EC 4.1.1.28, 4.1.1.105), encoded by KAI7835366.1.
Subsystem: psilocybin biosynthesis

- glycine + NAD+ + PROT-CYS => CPD-17449 + ADP-5-ethyl-4-methylthiazole-2-carboxylate + nicotinamide + 3 H2O + 2 H+ in the cytoplasm. cysteine-dependent adenosine diphosphate thiazole synthase (EC 2.4.2.60), encoded by KAI7845342.1.
- ADP-5-ethyl-4-methylthiazole-2-carboxylate + H2O => AMP + CO2 + 4-methyl-5-(2-phosphooxyethyl)thiazole + H+ in the cytoplasm. 4-methyl-5-(2-phosphonooxyethyl)thiazole synthase;4-methyl-5-(beta-hydroxyethyl)thiazole phosphate synthase, encoded by KAI7845342.1.
Subsystem: thiazole biosynthesis III

- uridine + H2O => D-Ribofuranose + uracil in the cytoplasm. uridine nucleosidase;uridine ribohydrolase (EC 3.2.2.3), encoded by KAI7841493.1 or KAI7845743.1.
Subsystem: pyrimidine ribonucleosides salvage II

- guanine + 5-phospho-alpha-D-ribose 1-diphosphate => diphosphate + GMP in the chloroplast. guanine phosphoribosyltransferase (EC 2.4.2.8), encoded by KAI7837914.1.
Subsystem: guanine and guanosine salvage

- guanine + 5-phospho-alpha-D-ribose 1-diphosphate => diphosphate + GMP in the chloroplast. guanine phosphoribosyltransferase (EC 2.4.2.8), encoded by KAI7837914.1.
Subsystem: guanine and guanosine salvage II

- UDP-alpha-D-glucose + 2 NAD+ + H2O => 2 NADH + UDP-alpha-D-glucuronate + 3 H+ in the cytoplasm. UDP-glucose dehydrogenase;UDP-glucose 6-dehydrogenase (EC 1.1.1.22), encoded by KAI7844369.1 or KAI7845979.1.
Subsystem: UDP-alpha-D-glucuronate biosynthesis (from UDP-glucose)

- UDP-alpha-D-glucose + 2 NAD+ + H2O => 2 NADH + UDP-alpha-D-glucuronate + 3 H+ in the cytoplasm. UDP-glucose dehydrogenase;UDP-glucose 6-dehydrogenase (EC 1.1.1.22), encoded by KAI7844369.1 or KAI7845979.1.
Subsystem: teichuronic acid biosynthesis (B. subtilis 168)

- 2-Oxo-carboxylates + L-methionine => 4-(methylsulfanyl)-2-oxobutanoate + Amino-Acids-20 in the cytoplasm. methionine-oxo-acid transaminase;methionine-glutamine aminotransferase;methionine transaminase (EC 2.6.1.88), encoded by KAI7841270.1.
Subsystem: dimethylsulfoniopropanoate biosynthesis III (algae)

- dTDP-2,6-dideoxy-D-glycero-hex-2-enos-4-ulose + NADH-P-OR-NOP + 2 H+ => dTDP-4-dehydro-2,6-dideoxy-alpha-D-allose + NAD-P-OR-NOP in the cytoplasm. dTDP-(2R,6S)-6-hydroxy-2-methyl-3-oxo-3,6-dihydro-2H-pyran-4-olate 3-ketoreductase (dTDP-4-dehydro-2,6-dideoxy-alpha-D-allose-forming), encoded by KAI7836703.1 or KAI7843095.1.
Subsystem: dTDP-L-mycarose biosynthesis

- (2S)-ethylmalonyl-CoA => (2R)-ethylmalonyl-CoA in the mitochondrion. ethylmalonyl-CoA epimerase (EC 5.1.99.1), encoded by KAI7838542.1.
Subsystem: ethylmalonyl-CoA pathway

- UDP-alpha-D-glucuronate + H+ => CO2 + UDP-alpha-D-xylose in the cytoplasm. UDP-glucuronate decarboxylase;UDP-xylose synthase;UDP-D-xylose synthase (EC 4.1.1.35), encoded by KAI7835841.1.
Subsystem: UDP-alpha-D-xylose biosynthesis

- 8 isopentenyl diphosphate + (2E,6E)-farnesyl diphosphate => 8 diphosphate + di-trans,octa-cis-undecaprenyl diphosphate in the cytoplasm. ditrans,polycis-undecaprenyl-diphosphate synthase [(2E,6E)-farnesyl-diphosphate specific] (EC 2.5.1.31), encoded by KAI7836907.1.
Subsystem: di-trans,poly-cis-undecaprenyl phosphate biosynthesis

- oxygen + H2O + urate => hydrogen peroxide + (S)-5-hydroxyisourate in the cytoplasm. urate hydroxylase (EC 1.7.3.3), encoded by KAI7845866.1.
Subsystem: urate conversion to allantoin I

- dopamine + oxygen + H2O => 3,4-dihydroxyphenylacetaldehyde + ammonium + hydrogen peroxide in the cytoplasm. dopamine oxidase, encoded by KAI7841213.1 or KAI7842303.1 or KAI7842911.1.
- H2O + oxygen + tyramine => hydrogen peroxide + ammonium + (4-hydroxyphenyl)acetaldehyde in the mitochondrion. tyramine oxidase_mitochondrion (EC 1.4.3.4), encoded by KAI7841213.1 or KAI7844182.1 or KAI7837241.1 or KAI7838052.1 or KAI7838053.1 or KAI7839402.1 or KAI7842303.1 or KAI7842911.1 or KAI7844054.1 or KAI7845494.1 or KAI7846465.1.
Subsystem: aromatic biogenic amine degradation (bacteria)

- dopamine + oxygen + H2O => 3,4-dihydroxyphenylacetaldehyde + ammonium + hydrogen peroxide in the cytoplasm. dopamine oxidase, encoded by KAI7841213.1 or KAI7842303.1 or KAI7842911.1.
Subsystem: dopamine degradation

- dithioholomycin + oxygen => holomycin + hydrogen peroxide in the cytoplasm. holomycin dithiol oxidase, encoded by KAI7843320.1 or KAI7843319.1.
- dithioholothin + oxygen => holothin + hydrogen peroxide in the cytoplasm. holothin dithiol oxidase, encoded by KAI7843320.1 or KAI7843319.1.
Subsystem: holomycin biosynthesis

- (S)-malate + NAD+ => pyruvate + CO2 + NADH in the mitochondrion. malic enzyme (NAD);NAD+-dependent malate dehydrogenase;malate dehydrogenase, NAD-requiring (EC 1.1.1.38), encoded by KAI7837077.1 or KAI7841211.1 or KAI7844479.1 or KAI7837675.1 or KAI7836950.1.
Subsystem: L-carnitine degradation III

- (S)-malate + NAD+ => pyruvate + CO2 + NADH in the mitochondrion. malic enzyme (NAD);NAD+-dependent malate dehydrogenase;malate dehydrogenase, NAD-requiring (EC 1.1.1.38), encoded by KAI7837077.1 or KAI7841211.1 or KAI7844479.1 or KAI7837675.1 or KAI7836950.1.
Subsystem: L-malate degradation II

- 5-amino-1-(5-phospho-beta-D-ribosyl)imidazole + S-adenosyl-L-methionine => 3 H+ + 4-amino-2-methyl-5-(phosphooxymethyl)pyrimidine + carbon monoxide + 5'-deoxyadenosine + formate + L-methionine in the chloroplast. phosphomethylpyrimidine synthase (EC 4.1.99.17), encoded by KAI7843583.1.
Subsystem: 4-amino-2-methyl-5-diphosphomethylpyrimidine biosynthesis

- Long-Chain-Fatty-Acids + CoA + ATP => Long-Chain-Acyl-CoAs + diphosphate + AMP in the endoplasmicReticulum. long-chain-fatty-acid-CoA ligase;long-chain acyl-CoA synthetase;Very long-chain acyl-CoA synthetase;long-chain-fatty-acidmdashCoA ligase (EC 6.2.1.3), encoded by KAI7841263.1 or KAI7841264.1 or KAI7842010.1 or KAI7842011.1 or KAI7842012.1 or KAI7842469.1 or KAI7845744.1.
Subsystem: alkane biosynthesis II

- Long-Chain-Fatty-Acids + CoA + ATP => Long-Chain-Acyl-CoAs + diphosphate + AMP in the endoplasmicReticulum. long-chain-fatty-acid-CoA ligase;long-chain acyl-CoA synthetase;Very long-chain acyl-CoA synthetase;long-chain-fatty-acidmdashCoA ligase (EC 6.2.1.3), encoded by KAI7841263.1 or KAI7841264.1 or KAI7842010.1 or KAI7842011.1 or KAI7842012.1 or KAI7842469.1 or KAI7845744.1.
Subsystem: long chain fatty acid ester synthesis (engineered)

- Long-Chain-Fatty-Acids + CoA + ATP => Long-Chain-Acyl-CoAs + diphosphate + AMP in the endoplasmicReticulum. long-chain-fatty-acid-CoA ligase;long-chain acyl-CoA synthetase;Very long-chain acyl-CoA synthetase;long-chain-fatty-acidmdashCoA ligase (EC 6.2.1.3), encoded by KAI7841263.1 or KAI7841264.1 or KAI7842010.1 or KAI7842011.1 or KAI7842012.1 or KAI7842469.1 or KAI7845744.1.
Subsystem: long-chain fatty acid activation

- Long-Chain-Fatty-Acids + CoA + ATP => Long-Chain-Acyl-CoAs + diphosphate + AMP in the endoplasmicReticulum. long-chain-fatty-acid-CoA ligase;long-chain acyl-CoA synthetase;Very long-chain acyl-CoA synthetase;long-chain-fatty-acidmdashCoA ligase (EC 6.2.1.3), encoded by KAI7841263.1 or KAI7841264.1 or KAI7842010.1 or KAI7842011.1 or KAI7842012.1 or KAI7842469.1 or KAI7845744.1.
Subsystem: phosphatidylcholine acyl editing

- Long-Chain-Fatty-Acids + CoA + ATP => Long-Chain-Acyl-CoAs + diphosphate + AMP in the endoplasmicReticulum. long-chain-fatty-acid-CoA ligase;long-chain acyl-CoA synthetase;Very long-chain acyl-CoA synthetase;long-chain-fatty-acidmdashCoA ligase (EC 6.2.1.3), encoded by KAI7841263.1 or KAI7841264.1 or KAI7842010.1 or KAI7842011.1 or KAI7842012.1 or KAI7842469.1 or KAI7845744.1.
Subsystem: wax esters biosynthesis II